Organism: Physcomitrium patens
Source: MapMan bin assignment (MapMan store resource 542)

Genes assigned to this bin (1):
- pp3c19_21450v3.1

MapMan bin: RNA biosynthesis > organelle machinery > RNA polymerase activities > plastid-encoded RNA polymerase (PEP) complex > regulatory co-factor components > FSD2-interacting component PRDA1
Identifier: 15.6.1.2.3.8
Parent bin: RNA biosynthesis > organelle machinery > RNA polymerase activities > plastid-encoded RNA polymerase (PEP) complex > regulatory co-factor components
